# Protein export - Candidatus Koribacter versatilis
KEGG pathway aba03060
Organism: Candidatus Koribacter versatilis (Prokaryotes > Bacteria > Acidobacteriota > Korobacter)
Projected from a reference pathway through KEGG orthologs, so not all of it need apply to this organism.
Class: Genetic Information Processing > Folding, sorting and degradation

[Genes]
  Acid345_1246: protein translocase subunit secY/sec61 alpha [K03076]
  Acid345_4682: SecE subunit of protein translocation complex [K03073]
  Acid345_1902: protein translocase subunit secG [K03075]
  Acid345_0146: protein-export membrane protein SecD [K03072]
  Acid345_0147: protein translocase subunit secF [K03074]
  Acid345_0145: protein translocase subunit yajC [K03210]
  Acid345_0217: protein translocase subunit yidC [K03217]
  Acid345_2855: protein translocase subunit secA [K03070; EC 7.4.2.8]
  Acid345_3035: signal recognition particle subunit FFH/SRP54 (srp54) [K03106; EC 3.6.5.4]
  ffs (Acid345_R0021): SRP RNA; RNA component of signal recognition particle [K01983]
  Acid345_3336: signal recognition particle-docking protein FtsY [K03110]
  Acid345_2410: arsenite efflux ATP-binding protein ArsA [K01551; EC 7.3.2.7, 7.3.-.-]
  Acid345_2379: twin-arginine translocation protein, TatA/E family [K03116]
  Acid345_0238: twin-arginine translocation protein, TatA/E family [K03116]
  Acid345_2679: sec-independent translocation protein mttA/Hcf106 [K03117]
  Acid345_2680: Sec-independent protein translocase TatC [K03118]
  Acid345_3855: signal peptidase I [K03100; EC 3.4.21.89]
  Acid345_3856: signal peptidase I [K03100; EC 3.4.21.89]
  Acid345_2191: Peptidase S26A, signal peptidase I [K03100; EC 3.4.21.89]
  Acid345_1860: signal peptidase II [K03101; EC 3.4.23.36]
